Menaquinone biosynthesis in Francisella opportunistica

Class: Quinol/quinone metabolism. Proteins placed by automatic annotation (unreviewed entries).

Sub-pathway: menaquinol from 1,4-dihydroxy-2-naphthoate
Step 2 of 2: demethylmenaquinone methyltransferase (EC 2.1.1.163); 2-methoxy-6-polyprenyl-1,4-benzoquinol methylase (EC 2.1.1.201). Genes: ubiE (CGC43_06750, A0A345JSK0)
  a 2-demethylmenaquinol + S-adenosyl-L-methionine = a menaquinol + S-adenosyl-L-homocysteine + H(+) [RHEA:42640]
  a 2-methoxy-6-(all-trans-polyprenyl)benzene-1,4-diol + S-adenosyl-L-methionine = a 5-methoxy-2-methyl-3-(all-trans-polyprenyl)benzene-1,4-diol + S-adenosyl-L-homocysteine + H(+) [RHEA:28286]
